Anaplerotic Reactions in Bifidobacterium biavatii DSM 23969
Subsystem of EMBL GEMs Bifidobacterium biavatii DSM 23969, a genome-scale metabolic model of Bifidobacterium biavatii DSM 23969. It holds 3 reactions and 3 genes.
The model file names no subsystems; reactions are grouped by the subsystem or pathway that their identifiers have in BiGG, VMH, KEGG or MetaCyc, so a group may be only a fragment of its pathway.

1. Inorganic diphosphatase (PPA), EC 3.6.1.1
   H2O + Diphosphate → H+ + 2 Phosphate  (cytosol)
   Genes: WP_033492034.1 or WP_033493367.1

2. Inorganic triphosphatase (PPA2), EC 3.6.1.25
   H2O + Inorganic triphosphate → H+ + Phosphate + Diphosphate  (cytosol)
   Genes: WP_033492034.1

3. Phosphoenolpyruvate carboxylase (PPC), EC 4.1.1.31
   CO2 + H2O + Phosphoenolpyruvate → H+ + Oxaloacetate + Phosphate  (cytosol)
   Genes: WP_033494943.1

Genes: WP_033492034.1, WP_033493367.1, WP_033494943.1